Organism: Arabidopsis thaliana
Source: MapMan bin assignment (PLAZA 5.0)

Genes assigned to this bin (1):
- CAK1AT (CDK-activating kinase 1AT)

MapMan bin: Protein modification > phosphorylation > CMGC protein kinase superfamily > CDK protein kinase families > protein kinase (CDKF/CDK20)
Identifier: 18.4.3.1.6
Parent bin: Protein modification > phosphorylation > CMGC protein kinase superfamily > CDK protein kinase families
